Exopolysaccharide biosynthesis - Corynebacterium kefirresidentii
KEGG pathway ckf00543
Organism: Corynebacterium kefirresidentii (Prokaryotes > Bacteria > Actinomycetota > Corynebacterium)
The steps and any description are KEGG's general ones. This genome's genes are matched to them by orthology.
Class: Metabolism > Glycan biosynthesis and metabolism

## Genes
* I6I12_07800: undecaprenyl/decaprenyl-phosphate alpha-N-acetylglucosaminyl 1-phosphate transferase [K02851; EC 2.7.8.33, 2.7.8.35]
* cysE (I6I12_02960): serine O-acetyltransferase [K00640; EC 2.3.1.30]
